# Histidine metabolism - Bradysia coprophila
KEGG pathway bcoo00340
Organism: Bradysia coprophila (Eukaryotes > Animals > Insects > Diptera)
Derived from the reference map by orthology, which does not show that the pathway is active here.
Class: Metabolism > Amino acid metabolism

Reactions
L-Histidine => Urocanate. L-Histidine <=> Urocanate + Ammonia (R01168, EC 4.3.1.3). Catalysed by histidine ammonia-lyase: 119079639, 119082297.
S-(Hercyn-2-yl)-L-cysteine S-oxide => Ergothioneine. S-(Hercyn-2-yl)-L-cysteine S-oxide + Reduced acceptor <=> Ergothioneine + Pyruvate + Ammonia + Acceptor (R11023, EC 4.4.1.36). Catalysed by hercynylcysteine S-oxide lyase: 119067397, 119075272.
Imidazole-4-acetaldehyde => Imidazole-4-acetate. Imidazole-4-acetaldehyde + NAD+ + H2O <=> Imidazole-4-acetate + NADH + H+ (R04065, EC 1.2.1.3). Catalysed by aldehyde dehydrogenase (NAD+): 119069342, 119069345, Aldh (119081015), 119082402, 119085058, 119085254; aldehyde dehydrogenase family 7 member A1: Aldh7A1 (119070278).
Carnosine => L-Histidine. Carnosine + H2O <=> beta-Alanine + L-Histidine (R01166, EC 3.4.13.18). Catalysed by cytosolic nonspecific dipeptidase: 119083552, Cndp2 (119083678).
L-Histidine => Histamine. L-Histidine <=> Histamine + CO2 (R01167, EC 4.1.1.22). Catalysed by histidine decarboxylase: Hdc (119083776).
N-Methylhistamine => Methylimidazole acetaldehyde. N-Methylhistamine + H2O + Oxygen <=> Methylimidazole acetaldehyde + Ammonia + Hydrogen peroxide (R04674, EC 1.4.3.4). Catalysed by monoamine oxidase: shps (119069553), 119080331.
Methylimidazole acetaldehyde => Methylimidazoleacetic acid. Methylimidazole acetaldehyde + NAD+ + H2O <=> Methylimidazoleacetic acid + NADH + H+ (R04996, EC 1.2.1.5). Catalysed by aldehyde dehydrogenase (NAD(P)+): Aldh-III (119079331), 119085402.
Carnosine => beta-Alanyl-N(pi)-methyl-L-histidine. S-Adenosyl-L-methionine + Carnosine <=> S-Adenosyl-L-homocysteine + beta-Alanyl-N(pi)-methyl-L-histidine (R02144, EC 2.1.1.22). Catalysed by carnosine N-methyltransferase: 119076092.
